A KEGG organism pathway
Organism: Fusarium pseudograminearum (Eukaryotes > Fungi > Ascomycetes > Sordariomycetes)
The steps and any description are KEGG's general ones. This genome's genes are matched to them by orthology.

## Interactions and regulation (reference wiring, genes placed by orthology)
- Key: -> activation, -| inhibition, => induced expression, =| repressed expression, --- binding, -+- dissociation, ..> indirect effect, -/- lost interaction, ... state change.
- FPSE_00022 [TELO2] -> FPSE_11708 [ATR]
- the complex of FPSE_01246 [BLM] + FPSE_01172 [NCE4] + FPSE_01529 [TOP3] --- FPSE_02614 [RFA1]/FPSE_04332 [RFA2]
- FPSE_02742 [FAN1] -> the complex of FPSE_01057 [MLH1] + FPSE_09147 [PMS2]

## Genes
- FPSE_11708: hypothetical protein [K06640; EC 2.7.11.1]
- FPSE_11217: hypothetical protein [K11511]
- FPSE_00022: hypothetical protein [K11137]
- FPSE_12083: hypothetical protein [K15361]
- FPSE_05637: hypothetical protein [K04482]
- FPSE_02742: hypothetical protein [K15363; EC 3.1.21.-, 3.1.4.1]
- FPSE_01057: hypothetical protein [K08734]
- FPSE_09147: hypothetical protein [K10858]
- FPSE_12285: hypothetical protein [K03515; EC 2.7.7.-]
- FPSE_08214: hypothetical protein [K02350; EC 2.7.7.7]
- FPSE_08196: hypothetical protein [K03509; EC 2.7.7.7]
- FPSE_01001: hypothetical protein [K03510; EC 2.7.7.7]
- FPSE_08551: hypothetical protein [K03511; EC 2.7.7.7]
- FPSE_01172: hypothetical protein [K15364]
- FPSE_01529: hypothetical protein [K03165; EC 5.6.2.1]
- FPSE_01246: hypothetical protein [K10901; EC 5.6.2.4]
- FPSE_02614: hypothetical protein [K07466]
- FPSE_04332: hypothetical protein [K10739]
- FPSE_01031: hypothetical protein [K08991; EC 3.1.22.-]
- FPSE_11469: hypothetical protein [K10882; EC 3.1.22.-]
- FPSE_11557: hypothetical protein [K10848; EC 3.1.-.-]
- FPSE_09651: hypothetical protein [K10849]
- FPSE_05802: hypothetical protein [K15078; EC 3.6.1.-]

This pathway is Fanconi anemia pathway - Fusarium pseudograminearum.
KEGG pathway fpu03460
Class: Genetic Information Processing > Replication and repair
